# G3V8V9
Organism: Rattus norvegicus (translated from human by orthology)
Identifier: G3V8V9

Regulation collected from pathway and interaction resources:
1. Binding partners, no direction known: Plekhf2 [HPRD, HuRI, SPIKE; PMID 16189514]